CDP-diacylglycerol biosynthesis in Alkalicella caledoniensis

Class: Phospholipid metabolism. Proteins placed by automatic annotation (unreviewed entries).

Sub-pathway: CDP-diacylglycerol from sn-glycerol 3-phosphate
Step 3 of 3: phosphatidate cytidylyltransferase (EC 2.7.7.41). Genes: HYG86_17565 (A0A7G9WCP1)
  a 1,2-diacyl-sn-glycero-3-phosphate + CTP + H(+) = a CDP-1,2-diacyl-sn-glycerol + diphosphate [RHEA:16229]
